Protein biosynthesis > ribosome biogenesis > large ribosomal subunit (LSU) > LSU processome > 60S ribosomal subunit cytoplasmic maturation > maturation factor (OLI2)
Magnolia biondii, MapMan bin assignment (PLAZA 5.0)

Identifier: 17.1.2.2.3.6
Parent bin: Protein biosynthesis > ribosome biogenesis > large ribosomal subunit (LSU) > LSU processome > 60S ribosomal subunit cytoplasmic maturation

Genes assigned to this bin (1):
- MBI14_g18948_MAGBIO
